L-threonine degradation via oxydo-reductase pathway in Caballeronia fortuita

Class: Amino-acid degradation. Proteins placed by automatic annotation (unreviewed entries).

Sub-pathway: glycine from L-threonine
Step 1 of 2: L-threonine 3-dehydrogenase (EC 1.1.1.103). Genes: tdh (AWB77_02737, A0A158BEU6)
  L-threonine + NAD(+) = (2S)-2-amino-3-oxobutanoate + NADH + H(+) [RHEA:13161]
Step 2 of 2: glycine C-acetyltransferase (EC 2.3.1.29). Genes: kbl (AWB77_02736, A0A158BEI5)
  glycine + acetyl-CoA = (2S)-2-amino-3-oxobutanoate + CoA [RHEA:20736]
